Photosynthesis > photophosphorylation > photosystem II > photosynthetic acclimation > acclimation factor activities > light-responsive regulatory protein (SEP)
Aegilops tauschii, MapMan bin assignment (PLAZA 5.0)

Identifier: 1.1.1.5.5.3
Parent bin: Photosynthesis > photophosphorylation > photosystem II > photosynthetic acclimation > acclimation factor activities

Genes assigned to this bin (6):
AET2Gv21157400, AET3Gv20966700, AET4Gv20516700, AET6Gv20581400, AET6Gv20581600, AET7Gv20988500
